Organism: Solanum tuberosum
Source: PotatoCyc table of 20230103 (computationally predicted pathway/genome database)

Steps:
1. a long-chain fatty acyl-[acyl-carrier protein] + malonyl-CoA + a reduced two electron carrier + H+ => a terminal olefin + 2 CO2 + a soluble [acyl-carrier protein] + coenzyme A + an oxidized electron carrier (EC 2.3.1)
   enzyme: fatty-acyl-[acp] elongase/decarboxylase, encoded by Soltu.DM.01G002300

Genes (1): Soltu.DM.01G002300

Pathway name: terminal olefins biosynthesis II

Identifier: PWY-7029
Synonyms: 1-alkenes biosynthesis II
Pathway class: Alkene Biosynthesis
Evidence in the reference record: computational

Summary (from the reference record of this pathway):
General Background Organisms produce hydrocarbons of different types by different mechanisms. Several mechanisms have been described for the production of hydrocarbons from fatty acids or their intermediates, including synthesis of alkanes from fatty aldehydes by decarbonylation (see alkane biosynthesis I and alkane biosynthesis II), synthesis of long-chain olefins by head-to head condensation of fatty acids (see for example hentriaconta-3,6,9,12,15,19,22,25,28-nonaene biosynthesis), and production of alkenes from fatty acids by decarboxylation (see terminal olefins biosynthesis I and terminal olefins biosynthesis II). 1-Alkenes are acyclic hydrocarbons with a single carbon-carbon double bond at the very end of the molecule. Terminal olefins are similar, but may contain additional double bonds throughout the molecule. They are natural products that have important industrial applications as both fuels and chemicals. 1-Alkenes have been reported to occur in both prokaryotes eukaryotes, and are produced by several mechanisms. One such mechanism is the decarbonylation of unsaturated fatty aldehydes [PMID 17731762, 3343228]. However, in some cases the alkenes are synthesized by decarboxylation of free fatty acids. Examples are 1-pentadecene in beetles of the genus Tribolium, 1-heptadecene and related higher unsaturated polyenes in plants such as Carthamus tinctorius [PMID 2583180, 3816783], and C23-C33 dienes and trienes in the green microalga Botryococcus braunii BOT88-2. About This Pathway The locations of double bonds and the stereochemistry of the n-alkadienes produced by the green algae Botryococcus braunii BOT88-2 resemble that of oleate, suggesting that oleate is the direct precursor of the n-alkadienes. Oleate is first extended by successive addition of C2 units derived from malonyl Co-A. Once the appropriate chain length is attained, the compound is decarboxylated and released from the complex. This system that has been named the elongation-decarboxylation mechanism. An isomerization system in Botryococcus braunii converts oleate to elaidate, resulting in production of both cis and trans dienes [PMID 12405558]. The cyanobacterium Synechococcus sp. PCC 7002 produces several terminal olefins [PMID 17731762], the major ones being 1-nonadecene and 1,14-nonadecadiene, although 1-octadecene and an unspecified form of octadecadiene are also formed [PMID 21531827]. These terminal olefins are produced from fatty-acyl-[acp] molecules that are one carbon shorter than the olefins in the same elongation-decarboxylation process that has been described in Botryococcus braunii. In Synechococcus sp. PCC 7002 this transformation is catalyzed by a single large polyketide synthase (PKS) that is encoded by the ols gene [PMID 21531827]. The synthase, which includes eight domains, catalyzes the transfer of the activated fatty acyl from a free carrier protein to an internal acyl-carrier protein module. Once loaded, a central extension module adds two carbons from malonyl-coenzyme A to the acyl-substrate (the third carbon is released as a CO2 molecule) and reduces the β-keto group to a β-hydroxyl. The β-hydroxyl group is activated via sulfation, and subsequently dehydrated, decarboxylated, and finally cleaved off as a terminal olefin [PMID 21531827].
